Organism: Mus musculus
Source: Rat Genome Database disease ontology annotations
Evidence codes: ISO sequence orthology

Genes annotated directly (1):
- Nup188 (nucleoporin 188): ISO from OMIM; ISO from ClinVar PMID:25741868

Disease: Sandestig-Stefanova syndrome
A syndrome that is characterized by microcephaly, trigonocephaly, congenital cataracts, microphthalmia, facial findings, camptodactyly, periventricular white matter loss, thin corpus callosum, delayed myelination, and poor prognosis and that has material basis in homozygous mutation in the NUP188 gene on chromosome 9q34.
Identifier: DOID:0081272
Synonyms: SANDSTEF
Parent terms: is a autosomal recessive disease; is a syndrome; is a Congenital, Hereditary, and Neonatal Diseases and Abnormalities
